Amino acids and related molecules in Sulfitobacter mediterraneus KCTC 32188
Subsystem of EMBL GEMs Sulfitobacter mediterraneus KCTC 32188, a genome-scale metabolic model of Sulfitobacter mediterraneus KCTC 32188. It holds 14 reactions and 10 genes.
The model file names no subsystems; reactions are grouped by the subsystem or pathway that their identifiers have in BiGG, VMH, KEGG or MetaCyc, so a group may be only a fragment of its pathway.

- Acetyl-CoA + H2O + 2,3,4,5-Tetrahydrodipicolinate → CoA + N Acetyl L 2 amino 6 oxopimelate in the cytosol. Tetrahydrodipicolinate acetyltransferase (EC 2.3.1.-, 2.3.1.89), encoded by WP_025047330.1.
- L-Glutamate + N Acetyl L 2 amino 6 oxopimelate → 2-Oxoglutarate + N6 Acetyl LL 2 6 diaminopimelate in the cytosol. Acetyl L L diaminopimelate aminotransferase, encoded by WP_025047137.1.
- H2O + N6 Acetyl LL 2 6 diaminopimelate ⇌ LL-2,6-Diaminoheptanedioate + Acetate in the cytosol. N6 acetyl LL 2 6 diaminoheptanedioate amidohydrolase, encoded by WP_025049163.1.
- L-Arginine + H2O → Urea + L Ornithine in the cytosol. Arginase (EC 3.5.3.1), encoded by WP_025048195.1.
- Carbamoyl phosphate + L Ornithine ⇌ L-Citrulline + H+ + Phosphate in the cytosol. Ornithine carbamoyltransferase (EC 2.1.3.3), encoded by WP_025049853.1.
- H2O + N-Formimidoyl-L-glutamate → L-Glutamate + Formamide in the cytosol. Formimidoylglutamase (EC 3.5.3.8), no gene assigned.
- L-Glutamate + 3-(Imidazol-4-yl)-2-oxopropyl phosphate → 2-Oxoglutarate + H+ + L-Histidinol phosphate in the cytosol. Histidinol phosphate transaminase (EC 2.6.1.9), encoded by WP_025046683.1.
- H+ + H2O + 1-(5-Phosphoribosyl)-AMP → 1-(5-Phosphoribosyl)-5-[(5-phosphoribosylamino)methylideneamino]imidazole-4-carboxamide in the cytosol. Phosphoribosyl AMP cyclohydrolase (EC 3.5.4.19), encoded by WP_025048143.1.
- O-Succinyl-L-homoserine + Methanethiol → H+ + L-Methionine + Succinate in the cytosol. O succinylhomoserine lyase  methanethiol (EC 4.2.99.9), no gene assigned.
- Hydrogen peroxide + L-Methionine → H2O + L methionine R oxide in the cytosol. L methionine R oxide  H2O2, encoded by msrB.
- Reduced thioredoxin + L methionine R oxide → H2O + L-Methionine + Oxidized thioredoxin in the cytosol. L methionine R oxide reductase  trdrd, encoded by msrB.
- Hydrogen peroxide + L-Methionine → H2O + L Methionine S oxide in the cytosol. L methionine S oxide reductase  H2O2, encoded by WP_025047419.1.
- Reduced thioredoxin + L Methionine S oxide → H2O + L-Methionine + Oxidized thioredoxin in the cytosol. L methionine S oxide reductase  trdrd (EC 1.8.4.13, 1.8.4.14), encoded by WP_025047419.1.
- L-Cysteine + H2O → H+ + Hydrogen sulfide + Ammonium + Pyruvate in the cytosol. Tryptophanase  L cysteine (EC 4.4.1.1, 4.4.1.28, 4.4.1.8), encoded by WP_025046843.1.